Protein translocation > endoplasmic reticulum > GET post-translational insertion system > GET4-GET5 scaffold subcomplex > component SGT2
Setaria italica, MapMan bin assignment (PLAZA 5.0)

Identifier: 23.3.2.3.2
Parent bin: Protein translocation > endoplasmic reticulum > GET post-translational insertion system > GET4-GET5 scaffold subcomplex

Genes assigned to this bin (1):
- Seita.3G003600
